Organism: Acetivibrio ethanolgignens. Proteins placed by automatic annotation (unreviewed entries).

Member: phosphopentomutase (EC 5.4.2.7). Genes: deoB (ASU35_01985, A0A0V8QEY6)
  alpha-D-ribose 1-phosphate = D-ribose 5-phosphate [RHEA:18793]
  2-deoxy-alpha-D-ribose 1-phosphate = 2-deoxy-D-ribose 5-phosphate [RHEA:27658]

Pathway: 5-phospho-alpha-D-ribose 1-diphosphate biosynthesis (metabolic intermediate biosynthesis) in Acetivibrio ethanolgignens.
